Type II secretion/Type IV pili in Methylocapsa D3K7

Genome GCF_029855125.1 (Alphaproteobacteria); 7 of 27 orthologous groups present.

- GspD, Type II/type III secretion systems/type IV pilus secretin GspD/PulD/PilQ/YscC/InvG/EscC/HrcC,GspD/ SctC family (COG1450): QEV83_RS11800 (WP_280127925.1, 789 aa)
- GspE, Type II secretion system/type IV pilus assembly ATPase GspE/PulE/PilB (COG2804): QEV83_RS11975 (WP_280127959.1, 559 aa)
- GspF, Type II secretion system/type IV pilus membrane platform protein GspF/PulF/PilC (COG1459): QEV83_RS11970 (WP_280127958.1, 404 aa)
- GspM, Type II secretion system/type IV pilus alignment protein GspM/PulM/PilN (COG3166): QEV83_RS11940 (WP_280127953.1, 358 aa)
- GspO, Type II secretion system/type IV prepilin peptidase GspO/PulO/PilD (COG1989): QEV83_RS11795 (WP_280127924.1, 187 aa)
- GspO, Type II secretion system/type IV prepilin peptidase GspO/PulO/PilD (COG2165): QEV83_RS11965 (WP_280131041.1, 151 aa)
- PilF, Type IV pilus assembly pilotin PilF, contains TPR repeats (COG3063): QEV83_RS04990 (WP_280130144.1, 1020 aa), QEV83_RS09855 (WP_280127581.1, 506 aa), QEV83_RS13180 (WP_280128181.1, 509 aa)
Not found in this genome: EpsS (COG6003), FimT (COG4970), GspC (COG3031), GspL (COG4972), GspN (COG6001), GspS (COG6002), ComE (COG4796), PulJ (COG4795), PilO (COG3167), FimV (COG3170), PilA (COG4969), PilE (COG4968), PilJ (COG6004), PilT (COG2805), PilV (COG4967), PilW (COG4966), PilX (COG4726), PilY1 (COG3419), PilX2 (COG6006), PilY2 (COG6005)
